5-methoxycarbonylmethyl-2-thiouridine-tRNA biosynthesis in Apostasia shenzhenica

Class: tRNA modification. Proteins placed by automatic annotation (unreviewed entries).

Member: molybdopterin synthase sulfurtransferase (EC 2.8.1.11); molybdopterin-synthase adenylyltransferase (EC 2.7.7.80). Genes: MOCS3-2 (AXF42_Ash013757, A0A2I0A4S2)
  [molybdopterin-synthase sulfur-carrier protein]-C-terminal Gly-Gly-AMP + S-sulfanyl-L-cysteinyl-[cysteine desulfurase] + AH2 = [molybdopterin-synthase sulfur-carrier protein]-C-terminal-Gly-aminoethanethioate + L-cysteinyl-[cysteine desulfurase] + A + AMP + 2 H(+) [RHEA:48612]
  [molybdopterin-synthase sulfur-carrier protein]-C-terminal Gly-Gly + ATP + H(+) = [molybdopterin-synthase sulfur-carrier protein]-C-terminal Gly-Gly-AMP + diphosphate [RHEA:43616]
Member: tRNA carboxymethyluridine synthase (EC 2.3.1.311). Genes: ELP3 (AXF42_Ash006748, A0A2I0AJA2)
  uridine(34) in tRNA + acetyl-CoA + S-adenosyl-L-methionine + H2O = 5-(carboxymethyl)uridine(34) in tRNA + 5'-deoxyadenosine + L-methionine + CoA + 2 H(+) [RHEA:61020]
Other members. Genes: ELP5 (AXF42_Ash017428, A0A2H9ZYZ9), CTU2 (AXF42_Ash000127, A0A2I0AFG1), URM1-2 (AXF42_Ash012510, A0A2I0AQZ0), ELP1 (AXF42_Ash008720, A0A2I0B270), ELP4 (AXF42_Ash018235, A0A2I0B2I6), ELP6 (AXF42_Ash003580, A0A2I0BGJ2)
